A KEGG organism pathway
Organism: Natrinema pellirubrum (Prokaryotes > Archaea > Methanobacteriota > Natrinema)
Derived from the reference map by orthology, which does not show that the pathway is active here.

Genes:
* Natpe_0226: 16S ribosomal RNA [K01977]
* Natpe_2257: 16S ribosomal RNA [K01977]
* Natpe_3429: 16S ribosomal RNA [K01977]
* Natpe_0228: 23S ribosomal RNA [K01980]
* Natpe_2255: 23S ribosomal RNA [K01980]
* Natpe_3427: 23S ribosomal RNA [K01980]
* Natpe_0229: 5S ribosomal RNA [K01985]
* Natpe_2254: 5S ribosomal RNA [K01985]
* Natpe_3425: 5S ribosomal RNA [K01985]
* Natpe_3426: 5S ribosomal RNA [K01985]
* Natpe_2765: ribosomal protein S3AE [K02984]
* Natpe_0882: ribosomal protein S4E [K02987]
* Natpe_0529: ribosomal protein S6E (S10) [K02991]
* Natpe_1230: ribosomal protein S8.e [K02995]
* Natpe_2239: ribosomal protein S17E [K02962]
* Natpe_0447: ribosomal protein S19E (S16A) [K02966]
* Natpe_0674: ribosomal protein S24E [K02974]
* Natpe_2994: ribosomal protein S27E [K02978]
* Natpe_0675: ribosomal protein S27AE [K02977]
* Natpe_1709: ribosomal protein S28E/S33 [K02979]
* Natpe_1682: ribosomal protein Sa/S2 [K02967]
* Natpe_0876: ribosomal protein S3, eukaryotic/archaeal type [K02982]
* Natpe_1672: ribosomal protein S4/S9 [K02986]
* Natpe_0890: ribosomal protein S5/S2 [K02988]
* Natpe_3617: ribosomal protein S7/S5 [K02992]
* Natpe_0885: ribosomal protein S8 [K02994]
* Natpe_1678: archaeal ribosomal protein S9P [K02996]
* Natpe_0665: ribosomal protein S10/S20 [K02946]
* Natpe_3240: ribosomal protein S10 [K02946]
* Natpe_1673: archaeal ribosomal protein S11P [K02948]
* Natpe_3618: ribosomal protein S23 [K02950]
* Natpe_1671: archaeal ribosomal protein S13P [K02952]
* Natpe_0884: ribosomal protein S14 [K02954]
* Natpe_2762: ribosomal protein S15P/S13E [K02956]
* Natpe_0879: archaeal ribosomal protein S17P [K02961]
* Natpe_0874: ribosomal protein S19/S15 [K02965]
* Natpe_0871: 50S ribosomal protein L4P [K02930]
* Natpe_1708: 50S ribosomal protein L7Ae [K02936]
* Natpe_3643: ribosomal protein L16/L10E [K02866]
* Natpe_0791: ribosomal protein L15E [K02877]
* Natpe_1676: ribosomal protein L18E [K02883]
* Natpe_3737: ribosomal protein L20A (L18A) [K02944]
* Natpe_0888: ribosomal protein L19E [K02885]
* Natpe_1418: ribosomal protein L21E [K02889]
* Natpe_1710: ribosomal protein L24E [K02896]
* Natpe_3741: ribosomal protein L31E [K02910]
* Natpe_0887: ribosomal protein L32E [K02912]
* Natpe_0943: ribosomal protein L37E [K02922]
* Natpe_2960: ribosomal protein L37AE/L43A [K02921]
* Natpe_3742: ribosomal protein L39E [K02924]
* Natpe_1031: ribosomal protein L40E [K02927]
* Natpe_2995: ribosomal protein L44E [K02929]
* Natpe_2407: ribosomal protein L1 [K02863]
* Natpe_0873: ribosomal protein L2, bacterial/organellar [K02886]
* Natpe_0870: archaeal ribosomal protein L3 [K02906]
* Natpe_0883: ribosomal protein L5 [K02931]
* Natpe_0886: archaeal ribosomal protein L6P [K02933]
* Natpe_2406: ribosomal protein L10 [K02864]
* Natpe_2409: ribosomal protein L11 [K02867]
* Natpe_2405: 50S ribosomal protein L12P [K02869]
* Natpe_1677: ribosomal protein L13, archaeal/eukaryotic [K02871]
* Natpe_0880: 50S ribosomal protein L14P [K02874]
* Natpe_0892: ribosomal protein L15 [K02876]
* Natpe_0889: ribosomal protein L18 [K02881]
* Natpe_0875: ribosomal protein L22/L17 [K02890]
* Natpe_0872: archaeal ribosomal protein L23 [K02892]
* Natpe_0881: ribosomal protein L24p/L26e, archaeal/eukaryotic [K02895]
* Natpe_0877: ribosomal protein L29 [K02904]
* Natpe_0891: 50S ribosomal protein L30P, archaeal [K02907]

Name of this pathway: Ribosome - Natrinema pellirubrum
KEGG pathway npe03010
Class: Genetic Information Processing > Translation
